Organism: Mesobacillus jeotgali SBJS01, genome GCF_014856545.2 (Bacilli); 13 of 16 orthologous groups of one pathway present.

- GltA, Citrate synthase (COG0372; EC 2.3.3.16): FOF60_RS18570 (WP_192471421.1, 371 aa)
  oxaloacetate + acetyl-CoA + H2O = citrate + CoA + H(+)
- AcnA, Aconitase A (COG1048; EC 4.2.1.3): FOF60_RS13195 (WP_192472359.1, 902 aa)
  citrate = D-threo-isocitrate
- Icd, Isocitrate dehydrogenase (COG0538; EC 1.1.1.42): FOF60_RS18565 (WP_192471422.1, 422 aa)
  D-threo-isocitrate + NADP(+) = 2-oxoglutarate + CO2 + NADPH
- LeuB, Isocitrate dehydrogenase (COG0473; EC 1.1.1.42): FOF60_RS06335 (WP_192473048.1, 352 aa), FOF60_RS18205 (WP_192471481.1, 370 aa)
  D-threo-isocitrate + NADP(+) = 2-oxoglutarate + CO2 + NADPH
- SucA, 2-oxoglutarate dehydrogenase complex, dehydrogenase (E1) component (COG0567; EC 1.2.4.2): FOF60_RS14975 (WP_192470587.1, 936 aa)
  N(6)-[(R)-lipoyl]-L-lysyl-[protein] + 2-oxoglutarate + H(+) = N(6)-[(R)-S(8)-succinyldihydrolipoyl]-L-lysyl-[protein] + CO2
- SucD, Succinyl-CoA synthetase, alpha subunit (COG0074; EC 6.2.1.5): FOF60_RS08670 (WP_192470325.1, 300 aa)
  succinate + ATP + CoA = succinyl-CoA + ADP + phosphate
- SucC, Succinyl-CoA synthetase, beta subunit (COG0045; EC 6.2.1.5): FOF60_RS08665 (WP_192470324.1, 386 aa)
  succinate + ATP + CoA = succinyl-CoA + ADP + phosphate
- SdhA, Succinate dehydrogenase, flavoprotein subunit (COG1053; EC 1.3.5.1): FOF60_RS18285 (WP_192471468.1, 585 aa)
  a quinone + succinate = fumarate + a quinol
- SdhB/FrdB, Succinate dehydrogenase, Fe-S protein subunit (COG0479; EC 1.3.5.1): FOF60_RS18280 (WP_192471469.1, 253 aa)
  a quinone + succinate = fumarate + a quinol
- TtdA, Fumarate hydratase class I, N-terminal domain (COG1951; EC 4.2.1.2): FOF60_RS04390 (WP_225649757.1, 517 aa)
  (S)-malate = fumarate + H2O
- FumA, Fumarate hydratase class I, C-terminal domain (COG1838; EC 4.2.1.2): FOF60_RS04390 (WP_225649757.1, 517 aa)
  (S)-malate = fumarate + H2O
- FumC, Fumarase hydratase, class II (COG0114; EC 4.2.1.2): FOF60_RS05800 (WP_192472856.1, 459 aa)
  (S)-malate = fumarate + H2O
- Mdh, Malate dehydrogenase (COG0039; EC 1.1.1.37): FOF60_RS17135 (WP_192470888.1, 316 aa), FOF60_RS18560 (WP_192471423.1, 312 aa)
  (S)-malate + NAD(+) = oxaloacetate + NADH + H(+)
Not found in this genome: AcnB (COG1049), IcdM (COG2838), AllD (COG2055)

Pathway or system: TCA cycle.
